AGORA2 Bacteroides stercoris ERR2230103: Phenylalanine metabolism
Organism: Bacteroides stercoris ERR2230103
13 reactions and 10 genes.

1. 3-deoxy-D-arabino-heptulosonate 7-phosphate synthetase, EC 4.1.2.15
   D-Erythrose 4-phosphate + H2O + Phosphoenolpyruvate → 2-Dehydro-3-deoxy-D-arabino-heptonate 7-phosphate + phosphate  (cytosol)
   Genes: unknown gene and ERR2230103.contigs.RAST.CDS.3271 and unknown gene

2. 3-dehydroquinate synthase, EC 4.2.3.4
   2-Dehydro-3-deoxy-D-arabino-heptonate 7-phosphate → 3-Dehydroquinate + phosphate  (cytosol)
   Genes: ERR2230103.contigs.RAST.CDS.1849

3. 3-dehydroquinate dehydratase, irreversible, EC 4.2.1.10
   3-Dehydroquinate → 3-Dehydroshikimate + H2O  (cytosol)
   Genes: ERR2230103.contigs.RAST.CDS.2078

4. shikimate dehydrogenase, EC 1.1.1.25
   3-Dehydroshikimate + H+ + NADPH ⇌ NADP+ + Shikimate  (cytosol)
   Genes: ERR2230103.contigs.RAST.CDS.3332

5. shikimate kinase, EC 2.7.1.71
   ATP + Shikimate → ADP + H+ + Shikimate 5-phosphate  (cytosol)
   Genes: ERR2230103.contigs.RAST.CDS.2680

6. 3-phosphoshikimate 1-carboxyvinyltransferase, EC 2.5.1.19
   Phosphoenolpyruvate + Shikimate 5-phosphate ⇌ 5-O-(1-Carboxyvinyl)-3-phosphoshikimate + phosphate  (cytosol)
   Genes: ERR2230103.contigs.RAST.CDS.1373

7. chorismate synthase, EC 4.2.3.5
   5-O-(1-Carboxyvinyl)-3-phosphoshikimate → chorismate + phosphate  (cytosol)
   Genes: ERR2230103.contigs.RAST.CDS.2997

8. chorismate mutase, EC 5.4.99.5
   chorismate → Prephenate  (cytosol)

9. L-arogenate:2-oxoglutarate aminotransferase, EC 2.6.1.57
   L-Arogenate + Oxaloacetate ⇌ L-aspartate + Prephenate  (cytosol)
   Genes: ERR2230103.contigs.RAST.CDS.3272

10. prephenate dehydratase, EC 4.2.1.51
   H+ + Prephenate → CO2 + H2O + keto-phenylpyruvate  (cytosol)
   Genes: ERR2230103.contigs.RAST.CDS.3273

11. indolepyruvate ferredoxin oxidoreductase (phenylpyvurate), EC 1.2.7.8
   CoA + Oxidized ferredoxin + H+ + keto-phenylpyruvate ⇌ CO2 + Reduced ferredoxin + phenylacetyl-CoA(4-)  (cytosol)

12. phenylacetate-CoA ligase, EC 6.2.1.30
   ATP + CoA + phenylacetate ⇌ AMP + phenylacetyl-CoA(4-) + Diphosphate  (cytosol)

13. Phenylalanine Transaminase, EC 2.6.1.1, 2.6.1.42, 2.6.1.5, 2.6.1.57, 2.6.1.58, 2.6.1.9
   2-Oxoglutarate + L-phenylalanine ⇌ L-glutamate + keto-phenylpyruvate  (cytosol)
   Genes: ERR2230103.contigs.RAST.CDS.3272 or (ERR2230103.contigs.RAST.CDS.2141 and unknown gene)

Genes: ERR2230103.contigs.RAST.CDS.2997, ERR2230103.contigs.RAST.CDS.3271, ERR2230103.contigs.RAST.CDS.1849, ERR2230103.contigs.RAST.CDS.2078, ERR2230103.contigs.RAST.CDS.3272, ERR2230103.contigs.RAST.CDS.2141, ERR2230103.contigs.RAST.CDS.3273, ERR2230103.contigs.RAST.CDS.1373, ERR2230103.contigs.RAST.CDS.3332, ERR2230103.contigs.RAST.CDS.2680